phylloquinol biosynthesis

Organism: Mimulus guttatus
Source: MguttatusCyc enzyme list, placed on PMN pathways by enzyme name (computationally predicted pathway/genome database)

Steps:
1. 1,4-dihydroxy-2-naphthoate + an oxidized electron carrier => 2-carboxy-1,4-naphthoquinone + a reduced two electron carrier (RXN-17066)
   no enzyme is linked to this step in the database
2. 2-carboxy-1,4-naphthoquinone + phytyl diphosphate + H+ => demethylphylloquinone + diphosphate + CO2 (EC 2.5.1.130; RXN-7568)
   enzyme: 1,4-dihydroxy-2-naphthoate phytyltransferase, encoded by Migut.B01155, Migut.B01157, Migut.B00584
3. demethylphylloquinone + NADPH + H+ => demethylphylloquinol + NADP+ (EC 1.6.5.12; RXN-17007)
   enzyme: demethylphylloquinone dehydrogenase, encoded by Migut.L00271, Migut.L00582
4. S-adenosyl-L-methionine + demethylphylloquinol => phylloquinol + S-adenosyl-L-homocysteine + H+ (EC 2.1.1.329; RXN-7569)
   enzyme: demethylphylloquinol methyltransferase, encoded by Migut.E00183, Migut.H01911

Genes (7): Migut.B01155, Migut.B01157, Migut.B00584, Migut.L00271, Migut.L00582, Migut.E00183, Migut.H01911

Identifier: PWY-5027
Synonyms: vitamin K1 biosynthesis; phylloquinone biosynthesis
Pathway class: Phylloquinol Biosynthesis; Vitamin Biosynthesis
Part of: superpathway of phylloquinol biosynthesis
Linked pathways: 1,4-dihydroxy-2-naphthoate -> 1,4-dihydroxy-2-naphthoate biosynthesis II (plants); chorismate -> chorismate biosynthesis I
Evidence in the reference record: computational

Summary (from the reference record of this pathway):
General background: Phylloquinone (vitamin K1, 2-methyl-3-phytyl-1,4-naphthoquinone) acts as the electron transfer cofactor A1 of photosystem I (PS I) in higher plants and cyanobacteria. In microbial organisms a very similar compound menaquinone (menaquinol-8 biosynthesis) plays an essential role in several anaerobic electron transport systems [PMID 8626063]. The chemical structure of menaquinone (vitamin K2) exhibits a partly unsaturated predominantly C-40 side chain whereas phylloquinone consists of a mostly saturated, C-20 phytyl side chain [PMID 15686525]. The biosynthesis of phylloquinone was studied in detail in the cyanobacteria Synechocystis sp. PCC 6803 and the genes encoding enzymes of this pathway were identified by comparison with genes encoding enzymes of the menaquinone biosynthetic pathway in Escherichia coli [PMID 8626063]. With the isolation and functional confirmation of the homolog genes in Synechocystis encoding for phytyl transferase, 1,4-dihydroxy-2-naphthoate synthase [PMID 10722690], 2-phytyl-1,4-naphthoquinone methyltransferase [PMID 11772039], SHCHC synthase and o-succinylbenzoic acid-CoA synthase most of the enzymatic steps of the phylloquinone bisoynthesis have been determined and proven to be highly identical with those in the menaquinone biosynthesis. The biosynthesis of certain components of the multienzyme complex PS I of cyanobacteria and plants such as phylloquinone have been found to follow analogous routes including corresponding enzymatic activities which reflects the function and phylogenetic origin of PS I in photosynthetic species. About the pathway: The enzymatic steps involved in the biosynthesis of phylloquinone in cyanobacteria and plants are almost identical to the biosynthetic route leading to the microbial complement menaquinone. However, it has been demonstrated in cell suspensions of Galium mollugo that the formation of the key intermediate 1,4-dihydroxy-2-naphtoate (DHNA) preferably occurs via 4-(2'-carboxyphenyl)-4-oxobutyryl CoA. The o-succinylbenzoate CoA ligase catalyzes the attachment of the CoA to the C1 of the side chain of o-succinylbenzoate (OSB), creating the "aliphatic" variant of o-succinylbenzoate-CoA instead of forming the "aromatic" isomer where the CoA ester is attached to the aromatic carboxyl group. The following reaction, the prenylation of DHNA is the discernible step between phylloquinone and menaquinone biosynthesis. The DHNA phytyltransferase catalyzes the attachment of a C-20 phytyl side chain leading to demethylphylloquinone [PMID 15686525], whereas the microbial DHNA octaprenyltransferase attaches a C-40 side chain forming demethylmenaquinone-8. It has been found that phylloquinone is not absolutely required for efficient electron transfer in PS I [PMID 10722690]. In Synechocystis sp. PCC 6803 benzoquinones such as plastoquinone-9, usually acting as secondary electron acceptor in PS II [PMID 11470786] [PMID 15681848] can efficiently replace phylloquinone in the A1-site of PS I as a one-electron cofactor. However, as shown in an Arabidopsis mutant the deficiency of phylloquinone causes distortions in the thylakoid structure of chloroplasts, may abolish PS I and affects the functionality of PS II [PMID 15686525].
